A KEGG organism pathway
Organism: Solanum lycopersicum (tomato) (Eukaryotes > Plants > Eudicots > Nightshade family)
The steps and any description are KEGG's general ones. This genome's genes are matched to them by orthology.

## Reaction sequence 1
(1) Pyruvate + Thiamin diphosphate => 2-(alpha-Hydroxyethyl)thiamine diphosphate. Pyruvate + Thiamin diphosphate <=> 2-(alpha-Hydroxyethyl)thiamine diphosphate + CO2 (R00014, EC 1.2.4.1). Catalysed by pyruvate dehydrogenase E1 component subunit alpha: 101258551, 101256654, 101256355, 543639; pyruvate dehydrogenase E1 component subunit beta: 101248181, 101254693, 101252977, 101266731, 101268205.
(2) 2-(alpha-Hydroxyethyl)thiamine diphosphate + Enzyme N6-(lipoyl)lysine <=> [Dihydrolipoyllysine-residue acetyltransferase] S-acetyldihydrolipoyllysine + Thiamin diphosphate (R03270, EC 1.2.4.1). Catalysed by pyruvate dehydrogenase E1 component subunit alpha: 101258551, 101256654, 101256355, 543639; pyruvate dehydrogenase E1 component subunit beta: 101248181, 101254693, 101252977, 101266731, 101268205.
(3) [Dihydrolipoyllysine-residue acetyltransferase] S-acetyldihydrolipoyllysine => Acetyl-CoA + Enzyme N6-(dihydrolipoyl)lysine. Acetyl-CoA + Enzyme N6-(dihydrolipoyl)lysine <=> CoA + [Dihydrolipoyllysine-residue acetyltransferase] S-acetyldihydrolipoyllysine (R02569, EC 2.3.1.12). Catalysed by pyruvate dehydrogenase E2 component (dihydrolipoyllysine-residue acetyltransferase): 101257033, 101264480, 101257857, 101244498.
  Alternative to steps 1-3: Pyruvate => Acetyl-CoA. Pyruvate + CoA + NAD+ <=> Acetyl-CoA + CO2 + NADH + H+ (R00209, EC 1.2.1.104). Catalysed by pyruvate dehydrogenase E1 component subunit alpha: 101258551, 101256654, 101256355, 543639; pyruvate dehydrogenase E1 component subunit beta: 101248181, 101254693, 101252977, 101266731, 101268205; dihydrolipoyl dehydrogenase: 101245293, 101246429, 101245444, 544237; pyruvate dehydrogenase E2 component (dihydrolipoyllysine-residue acetyltransferase): 101257033, 101264480, 101257857, 101244498.
(4) Enzyme N6-(dihydrolipoyl)lysine <=> Enzyme N6-(lipoyl)lysine. Enzyme N6-(dihydrolipoyl)lysine + NAD+ <=> Enzyme N6-(lipoyl)lysine + NADH + H+ (R07618, EC 1.8.1.4). Catalysed by dihydrolipoyl dehydrogenase: 101245293, 101246429, 101245444, 544237.

## Reaction sequence 2
(1) Octanoyl-[acp] => [Lipoyl-carrier protein E2]-N6-octanoyl-L-lysine. Octanoyl-[acp] + Lipoyl-carrier protein E2 <=> [Lipoyl-carrier protein E2]-N6-octanoyl-L-lysine + Acyl-carrier protein (R12427, EC 2.3.1.181). Catalysed by lipoyl(octanoyl) transferase: 101244660.
(2) [Lipoyl-carrier protein E2]-N6-octanoyl-L-lysine => Enzyme N6-(dihydrolipoyl)lysine. [Lipoyl-carrier protein E2]-N6-octanoyl-L-lysine + [Fe-S] cluster scaffold protein carrying a [4Fe-4S]2+ cluster + 2 S-Adenosyl-L-methionine + 2 Reduced [2Fe-2S] ferredoxin + 8 H+ <=> Enzyme N6-(dihydrolipoyl)lysine + [Fe-S] cluster scaffold protein + 2 Hydrogen sulfide + 4 Fe2+ + 2 L-Methionine + 2 5'-Deoxyadenosine + 2 Oxidized [2Fe-2S] ferredoxin (R12423, EC 2.8.1.8). Catalysed by lipoyl synthase: 101257453, 101261841, 101258875.
(3) From the substrate of step 1: Octanoyl-[acp] => [Glycine cleavage system H]-N6-octanoyl-L-lysine. Octanoyl-[acp] + Glycine cleavage system H <=> [Glycine cleavage system H]-N6-octanoyl-L-lysine + Acyl-carrier protein (R12428, EC 2.3.1.181). Catalysed by lipoyl(octanoyl) transferase: 101244660; lipoyl(octanoyl) transferase 2: 101266992.
(4) [Glycine cleavage system H]-N6-octanoyl-L-lysine => Dihydrolipoylprotein. [Glycine cleavage system H]-N6-octanoyl-L-lysine + [Fe-S] cluster scaffold protein carrying a [4Fe-4S]2+ cluster + 2 S-Adenosyl-L-methionine + 2 Reduced [2Fe-2S] ferredoxin + 8 H+ <=> Dihydrolipoylprotein + [Fe-S] cluster scaffold protein + 2 Hydrogen sulfide + 4 Fe2+ + 2 L-Methionine + 2 5'-Deoxyadenosine + 2 Oxidized [2Fe-2S] ferredoxin (R12424, EC 2.8.1.8). Catalysed by lipoyl synthase: 101257453, 101261841, 101258875.

## Reaction sequence 3
(1) Glycine + Lipoylprotein <=> [Protein]-S8-aminomethyldihydrolipoyllysine + CO2 (R03425, EC 1.4.4.2). Catalysed by glycine cleavage system P protein (glycine dehydrogenase): 101260070.
(2) [Protein]-S8-aminomethyldihydrolipoyllysine + Tetrahydrofolate <=> Dihydrolipoylprotein + 5,10-Methylenetetrahydrofolate + Ammonia (R04125, EC 2.1.2.10). Catalysed by glycine cleavage system T protein (aminomethyltransferase): 101249137.
(3) Dihydrolipoylprotein <=> Lipoylprotein. Dihydrolipoylprotein + NAD+ <=> Lipoylprotein + NADH + H+ (R03815, EC 1.8.1.4). Catalysed by dihydrolipoyl dehydrogenase: 101245293, 101246429, 101245444, 544237.
(4) From the substrate of step 2: Glycine + Tetrahydrofolate => Ammonia + 5,10-Methylenetetrahydrofolate. Glycine + Tetrahydrofolate + NAD+ <=> 5,10-Methylenetetrahydrofolate + Ammonia + CO2 + NADH + H+ (R01221, EC 1.4.1.27). Catalysed by glycine cleavage system P protein (glycine dehydrogenase): 101260070; dihydrolipoyl dehydrogenase: 101245293, 101246429, 101245444, 544237; glycine cleavage system T protein (aminomethyltransferase): 101249137; glycine cleavage system H protein: ADH11A4a (101257194), 101258615, 101244882.

## Further reactions
  Links Enzyme N6-(dihydrolipoyl)lysine + 2-Methylpropanoyl-CoA and [Dihydrolipoyllysine-residue (2-methylpropanoyl)transferase] S-(2-methylpropanoyl)dihydrolipoyllysine. 2-Methylpropanoyl-CoA + Enzyme N6-(dihydrolipoyl)lysine <=> CoA + [Dihydrolipoyllysine-residue (2-methylpropanoyl)transferase] S-(2-methylpropanoyl)dihydrolipoyllysine (R02662, EC 2.3.1.168). Catalysed by 2-oxoisovalerate dehydrogenase E2 component (dihydrolipoyl transacylase): 101258692.
  Links Enzyme N6-(dihydrolipoyl)lysine + (S)-2-Methylbutanoyl-CoA and [Dihydrolipoyllysine-residue (2-methylpropanoyl)transferase] S-(2-methylbutanoyl)dihydrolipoyllysine. (S)-2-Methylbutanoyl-CoA + Enzyme N6-(dihydrolipoyl)lysine <=> CoA + [Dihydrolipoyllysine-residue (2-methylpropanoyl)transferase] S-(2-methylbutanoyl)dihydrolipoyllysine (R03174, EC 2.3.1.168). Catalysed by 2-oxoisovalerate dehydrogenase E2 component (dihydrolipoyl transacylase): 101258692.
  Links Enzyme N6-(dihydrolipoyl)lysine + 3-Methylbutanoyl-CoA and [Dihydrolipoyllysine-residue (2-methylpropanoyl)transferase] S-(3-methylbutanoyl)dihydrolipoyllysine. 3-Methylbutanoyl-CoA + Enzyme N6-(dihydrolipoyl)lysine <=> CoA + [Dihydrolipoyllysine-residue (2-methylpropanoyl)transferase] S-(3-methylbutanoyl)dihydrolipoyllysine (R04097, EC 2.3.1.168). Catalysed by 2-oxoisovalerate dehydrogenase E2 component (dihydrolipoyl transacylase): 101258692.
  2-Oxoglutarate + Thiamin diphosphate => 3-Carboxy-1-hydroxypropyl-ThPP. 2-Oxoglutarate + Thiamin diphosphate <=> 3-Carboxy-1-hydroxypropyl-ThPP + CO2 (R00621, EC 1.2.4.2). Catalysed by 2-oxoglutarate dehydrogenase E1 component: 101264112, 101259749.
  3-Carboxy-1-hydroxypropyl-ThPP + Enzyme N6-(lipoyl)lysine <=> [Dihydrolipoyllysine-residue succinyltransferase] S-succinyldihydrolipoyllysine + Thiamin diphosphate (R03316, EC 1.2.4.2). Catalysed by 2-oxoglutarate dehydrogenase E1 component: 101264112, 101259749.
  Links Thiamin diphosphate + 3-Methyl-2-oxobutanoic acid and 2-Methyl-1-hydroxypropyl-ThPP. 3-Methyl-2-oxobutanoic acid + Thiamin diphosphate <=> 2-Methyl-1-hydroxypropyl-ThPP + CO2 (R07599, EC 1.2.4.4). Catalysed by 2-oxoisovalerate dehydrogenase E1 component subunit alpha: 101267118, 101254378, 778303, 101244007; 2-oxoisovalerate dehydrogenase E1 component subunit beta: 101254327.
  Links 2-Methyl-1-hydroxypropyl-ThPP + Enzyme N6-(lipoyl)lysine and Thiamin diphosphate + [Dihydrolipoyllysine-residue (2-methylpropanoyl)transferase] S-(2-methylpropanoyl)dihydrolipoyllysine. 2-Methyl-1-hydroxypropyl-ThPP + Enzyme N6-(lipoyl)lysine <=> [Dihydrolipoyllysine-residue (2-methylpropanoyl)transferase] S-(2-methylpropanoyl)dihydrolipoyllysine + Thiamin diphosphate (R07600, EC 1.2.4.4). Catalysed by 2-oxoisovalerate dehydrogenase E1 component subunit alpha: 101267118, 101254378, 778303, 101244007; 2-oxoisovalerate dehydrogenase E1 component subunit beta: 101254327.
  Links Thiamin diphosphate + 4-Methyl-2-oxopentanoate and 3-Methyl-1-hydroxybutyl-ThPP. 4-Methyl-2-oxopentanoate + Thiamin diphosphate <=> 3-Methyl-1-hydroxybutyl-ThPP + CO2 (R07601, EC 1.2.4.4). Catalysed by 2-oxoisovalerate dehydrogenase E1 component subunit alpha: 101267118, 101254378, 778303, 101244007; 2-oxoisovalerate dehydrogenase E1 component subunit beta: 101254327.
  Links 3-Methyl-1-hydroxybutyl-ThPP + Enzyme N6-(lipoyl)lysine and Thiamin diphosphate + [Dihydrolipoyllysine-residue (2-methylpropanoyl)transferase] S-(3-methylbutanoyl)dihydrolipoyllysine. 3-Methyl-1-hydroxybutyl-ThPP + Enzyme N6-(lipoyl)lysine <=> [Dihydrolipoyllysine-residue (2-methylpropanoyl)transferase] S-(3-methylbutanoyl)dihydrolipoyllysine + Thiamin diphosphate (R07602, EC 1.2.4.4). Catalysed by 2-oxoisovalerate dehydrogenase E1 component subunit alpha: 101267118, 101254378, 778303, 101244007; 2-oxoisovalerate dehydrogenase E1 component subunit beta: 101254327.
  Links Thiamin diphosphate + (S)-3-Methyl-2-oxopentanoic acid and 2-Methyl-1-hydroxybutyl-ThPP. (S)-3-Methyl-2-oxopentanoic acid + Thiamin diphosphate <=> 2-Methyl-1-hydroxybutyl-ThPP + CO2 (R07603, EC 1.2.4.4). Catalysed by 2-oxoisovalerate dehydrogenase E1 component subunit alpha: 101267118, 101254378, 778303, 101244007; 2-oxoisovalerate dehydrogenase E1 component subunit beta: 101254327.
  Links 2-Methyl-1-hydroxybutyl-ThPP + Enzyme N6-(lipoyl)lysine and Thiamin diphosphate + [Dihydrolipoyllysine-residue (2-methylpropanoyl)transferase] S-(2-methylbutanoyl)dihydrolipoyllysine. 2-Methyl-1-hydroxybutyl-ThPP + Enzyme N6-(lipoyl)lysine <=> [Dihydrolipoyllysine-residue (2-methylpropanoyl)transferase] S-(2-methylbutanoyl)dihydrolipoyllysine + Thiamin diphosphate (R07604, EC 1.2.4.4). Catalysed by 2-oxoisovalerate dehydrogenase E1 component subunit alpha: 101267118, 101254378, 778303, 101244007; 2-oxoisovalerate dehydrogenase E1 component subunit beta: 101254327.
  [Dihydrolipoyllysine-residue succinyltransferase] S-glutaryldihydrolipoyllysine => Enzyme N6-(dihydrolipoyl)lysine + Glutaryl-CoA. Glutaryl-CoA + Enzyme N6-(dihydrolipoyl)lysine <=> CoA + [Dihydrolipoyllysine-residue succinyltransferase] S-glutaryldihydrolipoyllysine (R02571, EC 2.3.1.61). Catalysed by 2-oxoglutarate dehydrogenase E2 component (dihydrolipoamide succinyltransferase): alpha-kGDH (101258624), 101268590.
  [Dihydrolipoyllysine-residue succinyltransferase] S-succinyldihydrolipoyllysine => Succinyl-CoA + Enzyme N6-(dihydrolipoyl)lysine. Succinyl-CoA + Enzyme N6-(dihydrolipoyl)lysine <=> CoA + [Dihydrolipoyllysine-residue succinyltransferase] S-succinyldihydrolipoyllysine (R02570, EC 2.3.1.61). Catalysed by 2-oxoglutarate dehydrogenase E2 component (dihydrolipoamide succinyltransferase): alpha-kGDH, 101268590.

## Compounds on the reference map, across all species
CO2; Ammonia; Pyruvate; Acetyl-CoA; 2-Oxoglutarate; Glycine; Thiamin diphosphate; Succinyl-CoA; Tetrahydrofolate; 3-Methyl-2-oxobutanoic acid; 5,10-Methylenetetrahydrofolate; 4-Methyl-2-oxopentanoate; 2-Oxoadipate; Glutaryl-CoA; 2-Methylpropanoyl-CoA; (S)-3-Methyl-2-oxopentanoic acid; [Protein]-S8-aminomethyldihydrolipoyllysine; Octanoyl-CoA; Lipoylprotein; Dihydrolipoate; 3-Methylbutanoyl-CoA; Dihydrolipoylprotein; 2-(alpha-Hydroxyethyl)thiamine diphosphate; 3-Carboxy-1-hydroxypropyl-ThPP; Octanoyl-[acp]; [Dihydrolipoyllysine-residue succinyltransferase] S-glutaryldihydrolipoyllysine; Octanoic acid; Enzyme N6-(lipoyl)lysine; Enzyme N6-(dihydrolipoyl)lysine; 3-Methyl-1-hydroxybutyl-ThPP; [Dihydrolipoyllysine-residue (2-methylpropanoyl)transferase] S-(3-methylbutanoyl)dihydrolipoyllysine; 2-Methyl-1-hydroxypropyl-ThPP; [Dihydrolipoyllysine-residue (2-methylpropanoyl)transferase] S-(2-methylpropanoyl)dihydrolipoyllysine; 2-Methyl-1-hydroxybutyl-ThPP; [Dihydrolipoyllysine-residue (2-methylpropanoyl)transferase] S-(2-methylbutanoyl)dihydrolipoyllysine; (S)-2-Methylbutanoyl-CoA; Lipoyl-AMP; (R)-Lipoate; [Dihydrolipoyllysine-residue succinyltransferase] S-succinyldihydrolipoyllysine; [Dihydrolipoyllysine-residue acetyltransferase] S-acetyldihydrolipoyllysine; [Glycine cleavage system H]-N6-octanoyl-L-lysine; [Lipoyl-carrier protein E2]-N6-octanoyl-L-lysine; Dihydrolipoyl-AMP; 4-Carboxy-1-hydroxybutyryl-ThPP

This pathway is Lipoic acid metabolism - Solanum lycopersicum (tomato).
KEGG pathway sly00785
Class: Metabolism > Metabolism of cofactors and vitamins

## Modules complete in this genome
  Glycine cleavage system (M00621)
  Pyruvate oxidation, pyruvate => acetyl-CoA (M00307)
  Lipoic acid biosynthesis, plants and bacteria, octanoyl-ACP => dihydrolipoyl-E2/H (M00881)
  Lipoic acid biosynthesis, eukaryotes, octanoyl-ACP => dihydrolipoyl-H (M00882)

## Related pathways
  Citrate cycle (TCA cycle); Fatty acid biosynthesis; Glycine, serine and threonine metabolism; Valine, leucine and isoleucine degradation; Lysine degradation; Pyruvate metabolism

## References
  Gunther S et al. Plasmodium falciparum possesses organelle-specific alpha-keto acid dehydrogenase complexes and lipoylation pathways. Biochem Soc Trans 33:977-80 (2005) doi:10.1042/BST20050977
  Fujiwara K et al. Purification, characterization, and cDNA cloning of lipoate-activating enzyme from bovine liver. J Biol Chem 276:28819-23 (2001) doi:10.1074/jbc.M101748200
  Yasuno R and Wada H. Biosynthesis of lipoic acid in Arabidopsis: cloning and characterization of the cDNA for lipoic acid synthase. Plant Physiol 118:935-43 (1998) PMID:9808738
  Gueguen V et al. Fatty acid and lipoic acid biosynthesis in higher plant mitochondria. J Biol Chem 275:5016-25 (2000) doi:10.1074/jbc.275.7.5016
  Wada M et al. Lipoic acid metabolism in Arabidopsis thaliana: cloning and characterization of a cDNA encoding lipoyltransferase. Plant Cell Physiol 42:650-6 (2001) doi:10.1093/pcp/pce081
  Morris TW et al. Identification of the gene encoding lipoate-protein ligase A of Escherichia coli. Molecular cloning and characterization of the lplA gene and gene product. J Biol Chem 269:16091-100 (1994) PMID:8206909
  Zhao X et al. Assembly of the covalent linkage between lipoic acid and its cognate enzymes. Chem Biol 10:1293-302 (2003) doi:10.1016/j.chembiol.2003.11.016
  Nesbitt NM et al. Expression, purification, and physical characterization of Escherichia coli lipoyl(octanoyl)transferase. Protein Expr Purif 39:269-82 (2005) doi:10.1016/j.pep.2004.10.021
  Solmonson A and DeBerardinis RJ. Lipoic acid metabolism and mitochondrial redox regulation. J Biol Chem 293:7522-7530 (2018) doi:10.1074/jbc.TM117.000259
  Cronan JE. Assembly of Lipoic Acid on Its Cognate Enzymes: an Extraordinary and Essential Biosynthetic Pathway. Microbiol Mol Biol Rev 80:429-50 (2016) doi:10.1128/MMBR.00073-15
  Mayr JA et al. Lipoic acid biosynthesis defects. J Inherit Metab Dis 37:553-63 (2014) doi:10.1007/s10545-014-9705-8
  Cao X et al. Protein moonlighting elucidates the essential human pathway catalyzing lipoic acid assembly on its cognate enzymes. Proc Natl Acad Sci U S A 115:E7063-E7072 (2018) doi:10.1073/pnas.1805862115
  Soreze Y et al. Mutations in human lipoyltransferase gene LIPT1 cause a Leigh disease with secondary deficiency for pyruvate and alpha-ketoglutarate dehydrogenase. Orphanet J Rare Dis 8:192 (2013) doi:10.1186/1750-1172-8-192
  Habarou F et al. Biallelic Mutations in LIPT2 Cause a Mitochondrial Lipoylation Defect Associated with Severe Neonatal Encephalopathy. Am J Hum Genet 101:283-290 (2017) doi:10.1016/j.ajhg.2017.07.001
  Spalding MD and Prigge ST. Lipoic acid metabolism in microbial pathogens. Microbiol Mol Biol Rev 74:200-28 (2010) doi:10.1128/MMBR.00008-10
  Guerra AJ et al. Crystal structure of lipoate-bound lipoate ligase 1, LipL1, from Plasmodium falciparum. Proteins 85:1777-1783 (2017) doi:10.1002/prot.25324
  Afanador GA et al. Redox-dependent lipoylation of mitochondrial proteins in Plasmodium falciparum. Mol Microbiol 94:156-71 (2014) doi:10.1111/mmi.12753
  Afanador GA et al. A novel lipoate attachment enzyme is shared by Plasmodium and Chlamydia species. Mol Microbiol 106:439-451 (2017) doi:10.1111/mmi.13776
  Storm J and Muller S. Lipoic acid metabolism of Plasmodium--a suitable drug target. Curr Pharm Des 18:3480-9 (2012) doi:10.2174/138161212801327266
  Gunther S et al. Apicoplast lipoic acid protein ligase B is not essential for Plasmodium falciparum. PLoS Pathog 3:e189 (2007) doi:10.1371/journal.ppat.0030189
  Wrenger C and Muller S. The human malaria parasite Plasmodium falciparum has distinct organelle-specific lipoylation pathways. Mol Microbiol 53:103-13 (2004) doi:10.1111/j.1365-2958.2004.04112.x
  Martin N et al. A novel two-gene requirement for the octanoyltransfer reaction of Bacillus subtilis lipoic acid biosynthesis. Mol Microbiol 80:335-49 (2011) doi:10.1111/j.1365-2958.2011.07597.x
  Christensen QH et al. A novel amidotransferase required for lipoic acid cofactor assembly in Bacillus subtilis. Mol Microbiol 80:350-63 (2011) doi:10.1111/j.1365-2958.2011.07598.x
